(R)-pantothenate biosynthesis in Candidatus Rickettsiella viridis

Class: Cofactor biosynthesis. Proteins placed by automatic annotation (unreviewed entries).

Sub-pathway: (R)-pantoate from 3-methyl-2-oxobutanoate
Step 1 of 2: 3-methyl-2-oxobutanoate hydroxymethyltransferase (EC 2.1.2.11). Genes: panB (RVIR1_13630, A0A2Z5UW63)
  (6R)-5,10-methylene-5,6,7,8-tetrahydrofolate + 3-methyl-2-oxobutanoate + H2O = 2-dehydropantoate + (6S)-5,6,7,8-tetrahydrofolate [RHEA:11824]

Sub-pathway: (R)-pantothenate from (R)-pantoate and beta-alanine
Step 1 of 1: pantoate--beta-alanine ligase (AMP-forming) (EC 6.3.2.1). Genes: panC (RVIR1_13620, A0A2Z5UWC5)
  (R)-pantoate + beta-alanine + ATP = (R)-pantothenate + AMP + diphosphate + H(+) [RHEA:10912]
